EMBL GEMs Robbsia andropogonis ICMP2807: Pyruvate metabolism
Organism: Robbsia andropogonis ICMP2807
9 reactions and 9 genes.
The model file names no subsystems; reactions are grouped by the subsystem or pathway that their identifiers have in BiGG, VMH, KEGG or MetaCyc, so a group may be only a fragment of its pathway.

1. Acetate kinase, EC 2.7.2.15
   Acetate + ATP ⇌ Acetyl phosphate + ADP  (cytosol)
   Genes: purT

2. Acetyl-CoA synthetase, EC 6.2.1.1
   Acetate + ATP + Coenzyme A → Acetyl-CoA + AMP + Diphosphate  (cytosol)
   Genes: acs

3. Acetaldehyde dehydrogenase (acetylating), EC 1.2.1.10
   Acetaldehyde + Coenzyme A + Nicotinamide adenine dinucleotide ⇌ Acetyl-CoA + H+ + Nicotinamide adenine dinucleotide - reduced  (cytosol)
   Genes: HWX86_RS19145

4. Succinyl-CoA:acetate CoA transferase, EC 2.8.3.18
   Acetate + Succinyl-CoA ⇌ Acetyl-CoA + Succinate  (cytosol)
   Genes: HWX86_RS16305

5. (S)-Malate:(acceptor) oxidoreductase, EC 1.1.5.4
   Flavin adenine dinucleotide oxidized + L-Malate → Flavin adenine dinucleotide reduced + Oxaloacetate  (cytosol)
   Genes: mqo

6. Oxaloacetate decarboxylase, EC 4.1.1.3
   H+ + Oxaloacetate → CO2 + Pyruvate  (cytosol)
   Genes: eda

7. D-Lactaldehyde NAD+ oxidoreductase (glutathione-formylating)
   Reduced glutathione + D-Lactaldehyde + Nicotinamide adenine dinucleotide ⇌ H+ + (R)-S-Lactoylglutathione + Nicotinamide adenine dinucleotide - reduced  (cytosol)
   Genes: HWX86_RS21890 or HWX86_RS12680

8. Alcohol dehydrogenase  reverse rxn  acetaldehyde   ethanol, EC 1.1.1.71
   Acetaldehyde + H+ + Nicotinamide adenine dinucleotide - reduced → Ethanol + Nicotinamide adenine dinucleotide  (cytosol)
   Genes: HWX86_RS10525

9. Alcohol dehydrogenase (ethanol), EC 1.1.1.71
   Ethanol + Nicotinamide adenine dinucleotide ⇌ Acetaldehyde + H+ + Nicotinamide adenine dinucleotide - reduced  (cytosol)
   Genes: HWX86_RS21890 or HWX86_RS10525